MapMan bin: Cytoskeleton organisation > microtubular network > microtubule dynamics > cortical microtubule organisation > Exocyst complex recruiting factor (VETH)
Species: Solanum tuberosum
Database: MapMan bin assignment (PLAZA 5.0)
Identifier: 20.1.5.4.1
Parent bin: Cytoskeleton organisation > microtubular network > microtubule dynamics > cortical microtubule organisation

Genes assigned to this bin (2):
- LOC102593908 (filament-like plant protein)
- LOC102581118 (filament-like plant protein 3)
